# Lipid metabolism > glycerolipid biosynthesis > phosphatidylglycerol

Organism: Oryza sativa ssp. indica
Source: MapMan bin assignment (PLAZA 5.0)

Lipid metabolism > glycerolipid biosynthesis > phosphatidylglycerol > CDP-diacylglycerol synthase (3):
OsR498G0102029400.01, OsR498G0202883600.01, OsR498G1018450400.01

Lipid metabolism > glycerolipid biosynthesis > phosphatidylglycerol > phosphatidylglycerophosphate synthase (PGPS) (1):
OsR498G0305708400.01

Lipid metabolism > glycerolipid biosynthesis > phosphatidylglycerol > phosphatidylglycerophosphate phosphatase (PGPP) (1):
OsR498G0102139800.01

Lipid metabolism > glycerolipid biosynthesis > phosphatidylglycerol > phosphatidylglycerophosphate phosphatase (PTPMT) (3):
- OsR498G1019199800.01
- OsR498G0101963300.01
- OsR498G0511211600.01

Identifier: 5.2.7
Parent bin: Lipid metabolism > glycerolipid biosynthesis
Child terms with annotated genes: Lipid metabolism > glycerolipid biosynthesis > phosphatidylglycerol > CDP-diacylglycerol synthase (3); Lipid metabolism > glycerolipid biosynthesis > phosphatidylglycerol > phosphatidylglycerophosphate synthase (PGPS) (1); Lipid metabolism > glycerolipid biosynthesis > phosphatidylglycerol > phosphatidylglycerophosphate phosphatase (PGPP) (1); Lipid metabolism > glycerolipid biosynthesis > phosphatidylglycerol > phosphatidylglycerophosphate phosphatase (PTPMT) (3)
